Organism: Aspergillus ochraceoroseus. Proteins placed by automatic annotation (unreviewed entries).

Sub-pathway: L-leucine from 3-methyl-2-oxobutanoate
Step 2 of 4: 3-isopropylmalate dehydratase (EC 4.2.1.33). Genes: AOCH_005660 (A0A0F8UBC8)
  (2R,3S)-3-isopropylmalate = (2S)-2-isopropylmalate [RHEA:32287]
Step 3 of 4: 3-isopropylmalate dehydrogenase (EC 1.1.1.85). Genes: AOCH_006363 (A0A0F8UA17)
  (2R,3S)-3-isopropylmalate + NAD(+) = 4-methyl-2-oxopentanoate + CO2 + NADH [RHEA:32271]

Pathway: L-leucine biosynthesis (amino-acid biosynthesis) in Aspergillus ochraceoroseus.
